Organism: Thiomonas intermedia ATCC 15466, genome GCF_002028405.1 (Betaproteobacteria); 12 of 12 orthologous groups of one pathway present.

- ModA, ABC-type molybdate transport system, periplasmic component (COG0725): BVH73_RS07170 (WP_079417408.1, 314 aa), BVH73_RS08660 (WP_079417878.1, 340 aa), BVH73_RS09605 (WP_079418149.1, 253 aa), BVH73_RS09620 (WP_079418155.1, 260 aa)
- ModB, ABC-type molybdate transport system, permease component (COG4149): BVH73_RS09610 (WP_079418151.1, 230 aa)
- ModC, ABC-type molybdate transport system, ATPase component (COG4148): BVH73_RS09615 (WP_079418153.1, 363 aa)
- MoaA, GTP 3',8-cyclase MoaA (COG2896; EC 4.1.99.22): BVH73_RS13980 (WP_079419650.1, 378 aa)
  GTP + AH2 + S-adenosyl-L-methionine = (8S)-3',8-cyclo-7,8-dihydroguanosine 5'-triphosphate + 5'-deoxyadenosine + L-methionine + A + H(+)
- MoaC, Molybdenum cofactor biosynthesis enzyme MoaC (COG0315; EC 4.6.1.17): BVH73_RS10145 (WP_079418342.1, 168 aa)
  (8S)-3',8-cyclo-7,8-dihydroguanosine 5'-triphosphate = cyclic pyranopterin phosphate + diphosphate
- MoaE, Molybdopterin synthase catalytic subunit MoaE (COG0314; EC 2.8.1.12): BVH73_RS02270 (WP_179947969.1, 161 aa)
  2 [molybdopterin-synthase sulfur-carrier protein]-C-terminal-Gly-aminoethanethioate + cyclic pyranopterin phosphate + H2O = molybdopterin + 2 [molybdopterin-synthase sulfur-carrier protein]-C-terminal Gly-Gly + 2 H(+)
- MoaD, Molybdopterin synthase sulfur carrier subunit MoaD (COG1977; EC 2.8.1.12): BVH73_RS02275 (WP_079415716.1, 85 aa)
  2 [molybdopterin-synthase sulfur-carrier protein]-C-terminal-Gly-aminoethanethioate + cyclic pyranopterin phosphate + H2O = molybdopterin + 2 [molybdopterin-synthase sulfur-carrier protein]-C-terminal Gly-Gly + 2 H(+)
- MobA, Molybdopterin-guanine dinucleotide biosynthesis protein A (COG0746; EC 2.7.7.77): BVH73_RS12600 (WP_079419175.1, 225 aa)
  Mo-molybdopterin + GTP + H(+) = Mo-molybdopterin guanine dinucleotide + diphosphate
- MobB, Molybdopterin-guanine dinucleotide biosynthesis adapter protein (COG1763): BVH73_RS02285 (WP_079415720.1, 173 aa)
- ThiF, Molybdopterin biosynthesis adenylyltransferase (COG0476; EC 2.7.7.80): BVH73_RS04355 (WP_079420329.1, 258 aa)
  [molybdopterin-synthase sulfur-carrier protein]-C-terminal Gly-Gly + ATP + H(+) = [molybdopterin-synthase sulfur-carrier protein]-C-terminal Gly-Gly-AMP + diphosphate
- MoeA, Molybdopterin Mo-transferase (COG0303; EC 2.10.1.1): BVH73_RS02280 (WP_079415718.1, 411 aa), BVH73_RS12595 (WP_079419173.1, 428 aa)
  adenylyl-molybdopterin + molybdate = Mo-molybdopterin + AMP + H(+)
- MoaB, Molybdopterin adenylyltransferase MoaB/MogA (COG0521; EC 2.7.7.75): BVH73_RS03390 (WP_079420295.1, 206 aa)
  molybdopterin + ATP + H(+) = adenylyl-molybdopterin + diphosphate

Pathway or system: Molybdopterin biosynthesis.
